# Sphingolipid metabolism - Syngnathoides biaculeatus (alligator pipefish)
KEGG pathway sbia00600
Organism: Syngnathoides biaculeatus (alligator pipefish) (Eukaryotes > Animals > Fishes > other Teleostei)
The steps and any description are KEGG's general ones. This genome's genes are matched to them by orthology.
Class: Metabolism > Lipid metabolism

Sphingosine biosynthesis (module M00099, complete in this genome)
1) Palmitoyl-CoA => 3-Dehydrosphinganine. Palmitoyl-CoA + L-Serine <=> 3-Dehydrosphinganine + CoA + CO2 (R01281, EC 2.3.1.50). Catalysed by serine palmitoyltransferase: sptlc2b (133496624), sptlc1 (133490579), sptlc3 (133509838).
2) 3-Dehydrosphinganine => Sphinganine. Sphinganine + NADP+ <=> 3-Dehydrosphinganine + NADPH + H+ (R02978, EC 1.1.1.102). Catalysed by 3-dehydrosphinganine reductase: kdsr (133510538).
3) Sphinganine => Dihydroceramide. Acyl-CoA + Sphinganine <=> CoA + Dihydroceramide (R06517, EC 2.3.1.291, 2.3.1.297, 2.3.1.298, 2.3.1.299). Catalysed by sphingoid base N-stearoyltransferase: cers1 (133504095); sphingoid base N-palmitoyltransferase: cers6 (133512008), 133506924, cers5 (133507660); very-long-chain ceramide synthase: cers2a (133503430), 133503658, 133511157, cers2b (133500545); very-long-chain ceramide synthase / ultra-long-chain ceramide synthase: cers3b (133501771).
4) Dihydroceramide => N-Acylsphingosine. Dihydroceramide + 2 Ferrocytochrome b5 + Oxygen + 2 H+ <=> N-Acylsphingosine + 2 Ferricytochrome b5 + 2 H2O (R06519, EC 1.14.19.17). Catalysed by sphingolipid 4-desaturase/C4-monooxygenase: degs1 (133509922), degs2 (133513667).
5) N-Acylsphingosine => Sphingosine. N-Acylsphingosine + H2O <=> Fatty acid + Sphingosine (R01494, EC 3.5.1.23). Catalysed by alkaline ceramidase: acer1 (133504018), acer2 (133506484); acid ceramidase: asah1b (133505677); neutral ceramidase: asah2 (133495341).

Lactosylceramide biosynthesis (module M00066, complete in this genome)
1) N-Acylsphingosine => Glucosylceramide. UDP-glucose + N-Acylsphingosine <=> UDP + Glucosylceramide (R01497, EC 2.4.1.80). Catalysed by ceramide glucosyltransferase: ugcg (133490510).
2) Glucosylceramide => Lactosylceramide. Glucosylceramide + UDP-alpha-D-galactose <=> Lactosylceramide + UDP (R03354, EC 2.4.1.274). Catalysed by beta-1,4-galactosyltransferase 5: b4galt5 (133496309).

Sphingosine degradation (module M00100, complete in this genome)
1) Sphingosine => Sphingosine 1-phosphate. Sphingosine + ATP <=> Sphingosine 1-phosphate + ADP (R01926, EC 2.7.1.91). Catalysed by sphingosine kinase: 133514560, 133505703, sphk2 (133500835).
2) Sphingosine 1-phosphate => Ethanolamine phosphate. Sphingosine 1-phosphate <=> Ethanolamine phosphate + Hexadecenal (R06516, EC 4.1.2.27). Catalysed by sphinganine-1-phosphate aldolase: sgpl1 (133509575).

Sulfoglycolipids biosynthesis, ceramide/1-alkyl-2-acylglycerol => sulfatide/seminolipid (module M00067, complete in this genome)
1) N-Acylsphingosine => Galactosylceramide. UDP-alpha-D-galactose + N-Acylsphingosine <=> UDP + Galactosylceramide (R01500, EC 2.4.1.47). Catalysed by ceramide galactosyltransferase: ugt8 (133505744).
2) Galactosylceramide => Sulfatide. 3'-Phosphoadenylyl sulfate + Galactosylceramide <=> Adenosine 3',5'-bisphosphate + Sulfatide (R04017, EC 2.8.2.11). Catalysed by galactosylceramide sulfotransferase: gal3st1b (133491151), gal3st1a (133499392).
3) New starting compound: 1-Alkyl-2-acylglycerol => Galactosyl-1-alkyl-2-acylglycerol. 1-Alkyl-2-acylglycerol + UDP-alpha-D-galactose <=> Galactosyl-1-alkyl-2-acylglycerol + UDP (R10804, EC 2.4.1.47). Catalysed by ceramide galactosyltransferase: ugt8.
4) Galactosyl-1-alkyl-2-acylglycerol => Seminolipid. 3'-Phosphoadenylyl sulfate + Galactosyl-1-alkyl-2-acylglycerol <=> Adenosine 3',5'-bisphosphate + Seminolipid (R10805, EC 2.8.2.11). Catalysed by galactosylceramide sulfotransferase: gal3st1b, gal3st1a.

Further reactions
- Dihydroceramide => Sphinganine. Dihydroceramide + H2O <=> Fatty acid + Sphinganine (R06518, EC 3.5.1.23). Catalysed by dihydroceramidase: acer3 (133492036); acid ceramidase: asah1b; neutral ceramidase: asah2.
- Sphinganine => Sphinganine 1-phosphate. ATP + Sphinganine <=> ADP + Sphinganine 1-phosphate (R02976, EC 2.7.1.91). Catalysed by sphingosine kinase: 133514560, 133505703, sphk2.
- Sphinganine 1-phosphate => Ethanolamine phosphate. Sphinganine 1-phosphate <=> Ethanolamine phosphate + Hexadecanal (R02464, EC 4.1.2.27). Catalysed by sphinganine-1-phosphate aldolase: sgpl1.
- Sphinganine 1-phosphate => Sphinganine. Sphinganine 1-phosphate + H2O <=> Sphinganine + Orthophosphate (R06520, EC 3.1.3.4). Catalysed by phospholipid phosphatase: ppap2d (133514960), plpp3 (133503443), plpp2b (133503774), plpp1a (133491145), 133510820, 133499349, 133506071, 133512985; sphingosine-1-phosphate phosphatase 1: 133496772, sgpp1b (133501519); sphingosine-1-phosphate phosphotase 2: sgpp2 (133505178).
- Phytoceramide => Phytosphingosine. Phytoceramide + H2O <=> Fatty acid + Phytosphingosine (R06528, EC 3.5.1.23). Catalysed by acid ceramidase: asah1b; neutral ceramidase: asah2.
- N-Acylsphingosine => Ceramide 1-phosphate. ATP + N-Acylsphingosine <=> ADP + Ceramide 1-phosphate (R01495, EC 2.7.1.138). Catalysed by ceramide kinase: cerk (133493357), 133512486.
- Ceramide 1-phosphate => N-Acylsphingosine. Ceramide 1-phosphate + H2O <=> N-Acylsphingosine + Orthophosphate (R06522, EC 3.1.3.4). Catalysed by phospholipid phosphatase: ppap2d, plpp3, plpp2b, plpp1a, 133510820, 133499349, 133506071, 133512985; sphingosine-1-phosphate phosphatase 1: 133496772, sgpp1b; sphingosine-1-phosphate phosphotase 2: sgpp2.
- Galactosylceramide => N-Acylsphingosine. Galactosylceramide + H2O <=> D-Galactose + N-Acylsphingosine (R03617, EC 3.2.1.46). Catalysed by galactosylceramidase: galcb (133514084).
- Sphingomyelin => N-Acylsphingosine. Sphingomyelin + H2O <=> N-Acylsphingosine + Choline phosphate (R02541, EC 3.1.4.12). Catalysed by sphingomyelin phosphodiesterase: smpd1 (133491354); sphingomyelin phosphodiesterase 2: smpd2b (133507696); sphingomyelin phosphodiesterase 3: smpd3 (133502409), smpd5 (133501427); sphingomyelin phosphodiesterase 4: smpd4 (133508094); ectonucleotide pyrophosphatase/phosphodiesterase family member 7: 133495738, 133495786, 133514947, zgc:153896 (133501181).
- N-Acylsphingosine <=> Sphingomyelin. N-Acylsphingosine + Phosphatidylcholine <=> Sphingomyelin + 1,2-Diacyl-sn-glycerol (R08969, EC 2.7.8.27). Catalysed by sphingomyelin synthase / ceramide phosphoethanolamine synthase / phosphatidylethanolamine phospholipase C: sgms1a (133509526), sgms2a (133505753), 133494412.
- N-Acylsphingosine => Ceramide phosphoethanolamine. Phosphatidylethanolamine + N-Acylsphingosine <=> Ceramide phosphoethanolamine + 1,2-Diacyl-sn-glycerol (R13541, EC 2.7.8.48). Catalysed by sphingomyelin synthase / ceramide phosphoethanolamine synthase / phosphatidylethanolamine phospholipase C: sgms1a, sgms2a, 133494412.
- Digalactosylceramide => Galactosylceramide. Digalactosylceramide + H2O <=> Galactosylceramide + D-Galactose (R04019, EC 3.2.1.22). Catalysed by alpha-galactosidase: gla (133508503).
- Sulfatide => Galactosylceramide. Sulfatide + H2O <=> Galactosylceramide + Sulfate (R04856, EC 3.1.6.8). Catalysed by arylsulfatase A: arsa (133501743).
- Digalactosylceramide => Digalactosylceramide sulfate. 3'-Phosphoadenylyl sulfate + Digalactosylceramide <=> Adenosine 3',5'-bisphosphate + Digalactosylceramide sulfate (R05105, EC 2.8.2.11). Catalysed by galactosylceramide sulfotransferase: gal3st1b, gal3st1a.
- Sphingosine => N-Acylsphingosine. Acyl-CoA + Sphingosine <=> CoA + N-Acylsphingosine (R01496, EC 2.3.1.291, 2.3.1.297, 2.3.1.298, 2.3.1.299). Catalysed by sphingoid base N-stearoyltransferase: cers1; sphingoid base N-palmitoyltransferase: cers6, 133506924, cers5; very-long-chain ceramide synthase: cers2a, 133503658, 133511157, cers2b; very-long-chain ceramide synthase / ultra-long-chain ceramide synthase: cers3b.
- Sphingosine => Psychosine. UDP-alpha-D-galactose + Sphingosine <=> UDP + Psychosine (R01928, EC 2.4.1.47). Catalysed by ceramide galactosyltransferase: ugt8.
- Psychosine => Sphingosine. Psychosine + H2O <=> D-Galactose + Sphingosine (R13179, EC 3.2.1.46). Catalysed by galactosylceramidase: galcb.
- Glucosylceramide => N-Acylsphingosine. Glucosylceramide + H2O <=> D-Glucose + N-Acylsphingosine (R01498, EC 3.2.1.45). Catalysed by glucosylceramidase: gba1 (133500791); non-lysosomal glucosylceramidase: gba2 (133494688).
- Lactosylceramide => Glucosylceramide. Lactosylceramide + H2O <=> Glucosylceramide + D-Galactose (R03355, EC 3.2.1.23). Catalysed by beta-galactosidase: glb1 (133505601).
- Lactosylceramide => Lactosylceramide sulfate. 3'-Phosphoadenylyl sulfate + Lactosylceramide <=> Adenosine 3',5'-bisphosphate + Lactosylceramide sulfate (R12960, EC 2.8.2.11). Catalysed by galactosylceramide sulfotransferase: gal3st1b, gal3st1a.
- Lactosylceramide sulfate => Lactosylceramide. Lactosylceramide sulfate + H2O <=> Lactosylceramide + Sulfate (R12961, EC 3.1.6.8). Catalysed by arylsulfatase A: arsa.
- Lactosylceramide sulfate => Gangliotriaosylceramide-II3 sulfate. UDP-N-acetyl-D-galactosamine + Lactosylceramide sulfate <=> UDP + Gangliotriaosylceramide-II3 sulfate (R12962, EC 2.4.1.92). Catalysed by (N-Acetylneuraminyl)-galactosylglucosylceramide N-acetylgalactosaminyltransferase: b4galnt1a (133505580), b4galnt1b (133507139).
- Gangliotriaosylceramide-II3 sulfate => Lactosylceramide sulfate. Gangliotriaosylceramide-II3 sulfate + H2O <=> Lactosylceramide sulfate + N-Acetyl-D-galactosamine (R12963, EC 3.2.1.52). Catalysed by hexosaminidase: hexb (133491073).
- Sphingosine 1-phosphate => Sphingosine. Sphingosine 1-phosphate + H2O <=> Sphingosine + Orthophosphate (R06521, EC 3.1.3.4). Catalysed by phospholipid phosphatase: ppap2d, plpp3, plpp2b, plpp1a, 133510820, 133499349, 133506071, 133512985; sphingosine-1-phosphate phosphatase 1: 133496772, sgpp1b; sphingosine-1-phosphate phosphotase 2: sgpp2.
- GM4 => Galactosylceramide. Galactosylceramide + N-Acetylneuraminate <=> GM4 + H2O (R04018, EC 3.2.1.18). Catalysed by sialidase-1: neu1 (133499806); sialidase-2/3/4: 133491847, neu4 (133505150).
- Globoside => alpha-D-Galactosyl-(1->4)-beta-D-galactosyl-(1->4)-beta-D-glucosyl-(1<->1)-ceramide. alpha-D-Galactosyl-(1->4)-beta-D-galactosyl-(1->4)-beta-D-glucosyl-(1<->1)-ceramide + N-Acetyl-D-galactosamine <=> Globoside + H2O (R04184, EC 3.2.1.52). Catalysed by hexosaminidase: hexb.
- alpha-D-Galactosyl-(1->4)-beta-D-galactosyl-(1->4)-beta-D-glucosyl-(1<->1)-ceramide => Lactosylceramide. alpha-D-Galactosyl-(1->4)-beta-D-galactosyl-(1->4)-beta-D-glucosyl-(1<->1)-ceramide + H2O <=> D-Galactose + Lactosylceramide (R03618, EC 3.2.1.22). Catalysed by alpha-galactosidase: gla.
- D-Galactosyl-N-acetyl-D-galactosaminyl-(N-acetylneuraminyl)-D-galactosyl-D-glucosylceramide => N-Acetyl-D-galactosaminyl-(N-acetylneuraminyl)-D-galactosyl-D-glucosylceramide. D-Galactosyl-N-acetyl-D-galactosaminyl-(N-acetylneuraminyl)-D-galactosyl-D-glucosylceramide + H2O <=> N-Acetyl-D-galactosaminyl-(N-acetylneuraminyl)-D-galactosyl-D-glucosylceramide + D-Galactose (R04633, EC 3.2.1.23). Catalysed by beta-galactosidase: glb1.
- N-Acetyl-D-galactosaminyl-(N-acetylneuraminyl)-D-galactosyl-D-glucosylceramide => GM3. N-Acetyl-D-galactosaminyl-(N-acetylneuraminyl)-D-galactosyl-D-glucosylceramide + H2O <=> GM3 + N-Acetyl-D-galactosamine (R04586, EC 3.2.1.52). Catalysed by hexosaminidase: hexb.
- GM3 => Lactosylceramide. Lactosylceramide + N-Acetylneuraminate <=> GM3 + H2O (R03491, EC 3.2.1.18). Catalysed by sialidase-1: neu1; sialidase-2/3/4: 133491847, neu4.
- GA1 => GA2. GA1 + H2O <=> GA2 + D-Galactose (R05112, EC 3.2.1.23). Catalysed by beta-galactosidase: glb1.
- GA2 => Lactosylceramide. GA2 + H2O <=> Lactosylceramide + N-Acetyl-D-galactosamine (R03492, EC 3.2.1.52). Catalysed by hexosaminidase: hexb.
- D-Glucosylsphingosine => Sphingosine. D-Glucosylsphingosine + H2O <=> D-Glucose + Sphingosine (R13178, EC 3.2.1.45). Catalysed by glucosylceramidase: gba1; non-lysosomal glucosylceramidase: gba2.

Other genes on the map
- gm2a (133508580): ganglioside GM2 activator [K12383]
- psap (133509801): prosaposin isoform X1 [K12382]
- sftpbb (133499057): surfactant protein Bb isoform X1 [K12382]

Compounds on the reference map, across all species
L-Serine; Palmitoyl-CoA; N-Acylsphingosine; Sphingosine; Ethanolamine phosphate; Sphingomyelin; Sphinganine; Sphinganine 1-phosphate; Glucosylceramide; Lactosylceramide; Psychosine; Galactosylceramide; 3-Dehydrosphinganine; Ceramide 1-phosphate; D-Glucosylsphingosine; Globoside; Lactosylceramide sulfate; Sphingosyl-phosphocholine; GM3; alpha-D-Galactosyl-(1->4)-beta-D-galactosyl-(1->4)-beta-D-glucosyl-(1<->1)-ceramide; N-Acetyl-D-galactosaminyl-(N-acetylneuraminyl)-D-galactosyl-D-glucosylceramide; D-Galactosyl-N-acetyl-D-galactosaminyl-(N-acetylneuraminyl)-D-galactosyl-D-glucosylceramide; Ceramide 2-aminoethylphosphonate; Ceramide phosphoethanolamine; Sphingosine 1-phosphate; Sulfatide; Digalactosylceramide; Digalactosylceramide sulfate; GM4; GA2; GA1; Dihydroceramide; Phytosphingosine; Phytoceramide; Gangliotriaosylceramide-II3 sulfate

Modules complete in this genome
- Lactosylceramide biosynthesis (M00066)
- Sphingosine biosynthesis (M00099)
- Sphingosine degradation (M00100)
- Sulfoglycolipids biosynthesis, ceramide/1-alkyl-2-acylglycerol => sulfatide/seminolipid (M00067)
- Ceramide biosynthesis (M00094)

Related pathways
- Glycine, serine and threonine metabolism; Glycosphingolipid biosynthesis - lacto and neolacto series; Glycosphingolipid biosynthesis - globo and isoglobo series; Glycosphingolipid biosynthesis - ganglio series
